A KEGG organism pathway
Organism: Gemmatimonas phototrophica (Prokaryotes > Bacteria > Gemmatimonadota > Gemmatimonas)
The steps and any description are KEGG's general ones. This genome's genes are matched to them by orthology.
Only part of this genome's gene assignments is listed here.

## Genes
  GEMMAAP_11295: hypothetical protein [K01151; EC 3.1.21.2]
  GEMMAAP_15675: hypothetical protein [K01151; EC 3.1.21.2]
  GEMMAAP_02555: hypothetical protein [K01247; EC 3.2.2.21]
  GEMMAAP_16245: hypothetical protein [K01247; EC 3.2.2.21]
  GEMMAAP_04770: hypothetical protein [K01972; EC 6.5.1.2]
  GEMMAAP_04860: hypothetical protein [K03575; EC 3.2.2.31]
  GEMMAAP_19685: DNA glycosylase [K03649; EC 3.2.2.28]
  GEMMAAP_04065: 3-methyladenine DNA glycosylase [K03652; EC 3.2.2.21]
  GEMMAAP_09810: hypothetical protein [K07462; EC 3.1.-.-]
  GEMMAAP_04090: hypothetical protein [K10563; EC 3.2.2.23, 4.2.99.18]
  GEMMAAP_12280: hypothetical protein [K10563; EC 3.2.2.23, 4.2.99.18]
  GEMMAAP_03335: endonuclease III [K10773; EC 3.2.2.-, 4.2.99.18]

Name of this pathway: Base excision repair - Gemmatimonas phototrophica
KEGG pathway gph03410
Class: Genetic Information Processing > Replication and repair

Base excision repair (BER) is the predominant DNA damage repair pathway for the processing of small base lesions, derived from oxidation and alkylation damages. BER is normally defined as DNA repair initiated by lesion-specific DNA glycosylases and completed by either of the two sub-pathways: short-patch BER where only one nucleotide is replaced and long-patch BER where 2-13 nucleotides are replaced. Each sub-pathway of BER relies on the formation of protein complexes that assemble at the site of the DNA lesion and facilitate repair in a coordinated fashion. This process of complex formation appears to provide an increase in specificity and efficiency to the BER pathway, thereby facilitating the maintenance of genome integrity by preventing the accumulation of highly toxic repair intermediates.
